Protein lipoylation via endogenous pathway in Phytophthora infestans T30-4

Class: Protein modification. Proteins placed by automatic annotation (unreviewed entries).

Other members. Genes: PITG_03498 (D0MXR9)
